# Ubiquinone and other terpenoid-quinone biosynthesis - Pontimonas salivibrio
KEGG pathway psai00130
Organism: Pontimonas salivibrio (Prokaryotes > Bacteria > Actinomycetota > Pontimonas)
The steps and any description are KEGG's general ones. This genome's genes are matched to them by orthology.
Class: Metabolism > Metabolism of cofactors and vitamins

Ubiquinone (UQ), also called coenzyme Q, and plastoquinone (PQ) are electron carriers in oxidative phosphorylation and photosynthesis, respectively. The quinoid nucleus of ubiquinone is derived from the shikimate pathway; 4-hydroxybenzoate is directly formed from chorismate in bacteria, while it can be formed from either chorismate or tyrosine in yeast. The following biosynthesis of terpenoid moiety involves reactions of prenylation, decarboxylation, and three hydroxylations alternating with three methylations. The order of these reactions are somewhat different between bacteria and yeast. Phylloquinone (vitamin K1), menaquinone (vitamin K2), and tocopherol (vitamin E) are fat-soluble vitamins. Phylloquinone is a compound present in all photosynthetic plants serving as a cofactor for photosystem I-mediated electron transport. Menaquinone is an obligatory component of the electron-transfer pathway in bacteria.

Menaquinone biosynthesis, chorismate (+ polyprenyl-PP) => menaquinol (module M00116, partly present):
1. Chorismate <=> Isochorismate (R01717, EC 5.4.4.2). Catalysed by menaquinone-specific isochorismate synthase: C3B54_111774.
2. Isochorismate => 2-Succinyl-5-enolpyruvyl-6-hydroxy-3-cyclohexene-1-carboxylate. Isochorismate + 2-Oxoglutarate <=> 2-Succinyl-5-enolpyruvyl-6-hydroxy-3-cyclohexene-1-carboxylate + CO2 (R08165, EC 2.2.1.9). Catalysed by 2-succinyl-5-enolpyruvyl-6-hydroxy-3-cyclohexene-1-carboxylate synthase: C3B54_111775.
3. 2-Succinyl-5-enolpyruvyl-6-hydroxy-3-cyclohexene-1-carboxylate => (1R,6R)-6-Hydroxy-2-succinylcyclohexa-2,4-diene-1-carboxylate. Reaction R08166. No gene is listed for this step.
4. (1R,6R)-6-Hydroxy-2-succinylcyclohexa-2,4-diene-1-carboxylate => 2-Succinylbenzoate. 2-Succinylbenzoate + H2O <=> (1R,6R)-6-Hydroxy-2-succinylcyclohexa-2,4-diene-1-carboxylate (R04031, EC 4.2.1.113). Catalysed by o-succinylbenzoate synthase: C3B54_112.
5. 2-Succinylbenzoate => 2-Succinylbenzoyl-CoA. ATP + 2-Succinylbenzoate + CoA <=> AMP + Diphosphate + 2-Succinylbenzoyl-CoA (R04030, EC 6.2.1.26). Catalysed by o-succinylbenzoate---CoA ligase: C3B54_111779.
6. 2-Succinylbenzoyl-CoA <=> 1,4-Dihydroxy-2-naphthoyl-CoA. 2-Succinylbenzoyl-CoA <=> 1,4-Dihydroxy-2-naphthoyl-CoA + H2O (R07263, EC 4.1.3.36). Catalysed by naphthoate synthase: C3B54_111780.
7. 1,4-Dihydroxy-2-naphthoyl-CoA => 1,4-Dihydroxy-2-naphthoate. Reaction R07262. No gene is listed for this step.
8. 1,4-Dihydroxy-2-naphthoate + all-trans-Polyprenyl diphosphate => Demethylmenaquinol. all-trans-Polyprenyl diphosphate + 1,4-Dihydroxy-2-naphthoate <=> Demethylmenaquinol + Diphosphate + CO2 (R10757, EC 2.5.1.74). Catalysed by 1,4-dihydroxy-2-naphthoate polyprenyltransferase: C3B54_111778.
9. Demethylmenaquinol => Menaquinol. Demethylmenaquinol + S-Adenosyl-L-methionine <=> Menaquinol + S-Adenosyl-L-homocysteine (R09736, EC 2.1.1.163). Catalysed by demethylmenaquinone methyltransferase / 2-methoxy-6-polyprenyl-1,4-benzoquinol methylase: C3B54_111773.

Further reactions:
* 2-Methoxy-6-all-trans-polyprenyl-1,4-benzoquinol => 5-Methoxy-2-methyl-3-(all-trans-polyprenyl)benzene-1,4-diol. S-Adenosyl-L-methionine + 2-Methoxy-6-all-trans-polyprenyl-1,4-benzoquinol <=> S-Adenosyl-L-homocysteine + 5-Methoxy-2-methyl-3-(all-trans-polyprenyl)benzene-1,4-diol (R09737, EC 2.1.1.201). Catalysed by demethylmenaquinone methyltransferase / 2-methoxy-6-polyprenyl-1,4-benzoquinol methylase: C3B54_111773.
* 2-Polyprenyl-6-methoxy-1,4-benzoquinone + S-Adenosyl-L-methionine <=> 2-Polyprenyl-3-methyl-6-methoxy-1,4-benzoquinone + S-Adenosyl-L-homocysteine (R08774). Catalysed by demethylmenaquinone methyltransferase / 2-methoxy-6-polyprenyl-1,4-benzoquinol methylase: C3B54_111773.

Compounds on the reference map, across all species:
L-Tyrosine; 4-Hydroxybenzoate; p-Coumaroyl-CoA; Chorismate; Geranyl diphosphate; Geranylgeranyl diphosphate; Ubiquinol; trans-Cinnamate; Homogentisate; 4-Coumarate; Menaquinone; Isochorismate; 3-(4-Hydroxyphenyl)pyruvate; Phylloquinone; alpha-Tocopherol; gamma-Tocopherol; 2-Succinylbenzoate; 4-Hydroxybenzoyl-CoA; 2-Succinylbenzoyl-CoA; Phylloquinol; 1,4-Dihydroxy-2-naphthoate; (R)-3-(4-Hydroxyphenyl)lactate; 4-(beta-D-Glucosyloxy)benzoate; all-trans-Nonaprenyl diphosphate; Phytyl diphosphate; 2-Polyprenylphenol; (1R,6R)-6-Hydroxy-2-succinylcyclohexa-2,4-diene-1-carboxylate; Menaquinol; all-trans-Polyprenyl diphosphate; 4-Hydroxy-3-polyprenylbenzoate; Vitamin K1 epoxide; Spirodilactone; Geranylhydroquinone; 2-Phytyl-1,4-naphthoquinone; delta-Tocopherol; beta-Tocopherol; alpha-Tocotrienol; beta-Tocotrienol; gamma-Tocotrienol; delta-Tocotrienol; 1,4-Dihydroxy-2-naphthoyl-CoA; 2-Methyl-6-phytylquinol; 2,3-Dimethyl-5-phytylquinol; 2-Succinyl-5-enolpyruvyl-6-hydroxy-3-cyclohexene-1-carboxylate; Plastoquinol-9; Futalosine; Dehypoxanthine futalosine; Cyclic dehypoxanthine futalosine; 1,4-Dihydroxy-6-naphthoate; Shikonin; 2-Polyprenyl-6-hydroxyphenol; 2-Polyprenyl-6-methoxyphenol; 3,4-Dihydroxy-5-polyprenylbenzoate; 3-Methoxy-4-hydroxy-5-polyprenylbenzoate; 2-Methyl-6-solanyl-1,4-benzoquinol; Geranyl-hydroxybenzoate; 3''-Hydroxy-geranylhydroquinone; Deoxyshikonin; Dihydroechinofuran; Dihydroshikonofuran; Demethylmenaquinol; 2-Methoxy-6-all-trans-polyprenyl-1,4-benzoquinol; 5-Methoxy-2-methyl-3-(all-trans-polyprenyl)benzene-1,4-diol; 2,3-Epoxymenaquinone; 6-Geranylgeranyl-2-methylbenzene-1,4-diol; 6-Geranylgeranyl-2,3-dimethylbenzene-1,4-diol; 3-[(1-Carboxyvinyl)oxy]benzoate; 6-Amino-6-deoxyfutalosine; Demethylphylloquinol; 3-Demethylubiquinol; 2-Carboxy-1,4-naphthoquinone

Related pathways:
* Oxidative phosphorylation; Phenylalanine, tyrosine and tryptophan biosynthesis; Terpenoid backbone biosynthesis
